# Virion - Hepatitis viruses - Oryctolagus cuniculus (rabbit)
KEGG pathway ocu03272
Organism: Oryctolagus cuniculus (rabbit) (Eukaryotes > Animals > Mammals > Lagomorpha)
Projected from a reference pathway through KEGG orthologs, so not all of it need apply to this organism.
Class: Genetic Information Processing > Information processing in viruses

Genes:
- DPP4 (100341424): dipeptidyl peptidase 4 isoform X1 [K01278; EC 3.4.14.5]
- EGFR (100008806): epidermal growth factor receptor [K04361; EC 2.7.10.1]
- CLDN1 (100037713): claudin-1 [K06087]
- CLDN12 (100328633): claudin-12 [K06087]
- 100337855: claudin-9 [K06087]
- CLDN7 (100338591): claudin-7 [K06087]
- CLDN22 (100340730): claudin-22 [K06087]
- CLDN4 (100340963): claudin-4 [K06087]
- CLDN25 (100341067): putative claudin-25 [K06087]
- CLDN3 (100341220): claudin-3 [K06087]
- CLDN6 (100342165): claudin-6 [K06087]
- CLDN14 (100346496): claudin-14 [K06087]
- CLDN18 (100349260): claudin-18 [K06087]
- CLDN23 (100350530): claudin-23 [K06087]
- CLDN5 (100351218): claudin-5 [K06087]
- CLDN11 (100352273): claudin-11 [K06087]
- CLDN2 (100353209): claudin 2 [K06087]
- CLDN17 (100354623): claudin-17 [K06087]
- CLDN8 (100354880): claudin-8 [K06087]
- CLDN10 (100355124): claudin-10 isoform X2 [K06087]
- CLDN16 (100356384): claudin-16 [K06087]
- CLDN20 (100356567): claudin-20 [K06087]
- CLDN19 (100357396): claudin-19 isoform X1 [K06087]
- CLDN15 (100357702): claudin-15 [K06087]
- CLDN24 (108175401): putative claudin-24 [K06087]
- CLDN34 (108175450): claudin-34 [K06087]
- OCLN (100338492): occludin [K06088]
- HSPG2 (100340334): heparan sulfate proteoglycan 2 [K06255]
- CD9 (100345844): CD9 antigen [K06460]
- CD63 (100008988): CD63 antigen [K06497]
- 127487415: CD63 antigen [K06497]
- LAMP2 (100350946): lysosome-associated membrane glycoprotein 2 isoform X1 [K06528]
- LAMP1 (100353993): lysosome-associated membrane glycoprotein 1 isoform X2 [K06528]
- EPCAM (100346092): epithelial cell adhesion molecule [K06737]
- TSG101 (100343429): tumor susceptibility 101 [K12183]
- TM9SF1 (100344938): transmembrane 9 superfamily member 1 [K12194]
- CHMP4B (100347889): charged multivesicular body protein 4B [K12194]
- CHMP4A (127482580): charged multivesicular body protein 4a [K12194]
- VPS4B (100338152): vacuolar protein sorting 4 homolog [K12196]
- VPS4A (100340140): vacuolar protein sorting 4 homolog [K12196]
- 100343960: LOW QUALITY PROTEIN: vacuolar protein sorting-associated protein 4A-like [K12196]
- 127489134: vacuolar protein sorting-associated protein 4A isoform X1 [K12196]
- CHMP1A (100343113): charged multivesicular body protein 1a [K12197]
- CHMP1B (100349753): charged multivesicular body protein 1b [K12197]
- 127492411: charged multivesicular body protein 1b [K12197]
- PDCD6IP (100341540): programmed cell death 6 interacting protein [K12200]
- LDLR (100009086): low-density lipoprotein receptor precursor [K12473]
- SCARB1 (100009590): scavenger receptor class B member 1 [K13885]
- SLC10A1 (100009555): hepatic sodium/bile acid cotransporter [K14341]
- CHMP7 (100345904): charged multivesicular body protein 7 isoform X1 [K15053]
- IST1 (100352323): vacuolar protein sorting-associated protein IST1 [K19476]
- TGOLN2 (100340215): trans-Golgi network integral membrane protein [K27870]
